Nutrient uptake > phosphorus assimilation > phosphate uptake
Chenopodium quinoa, MapMan bin assignment (MapMan store resource 546)

Identifier: 25.3.2
Parent bin: Nutrient uptake > phosphorus assimilation
Child terms with annotated genes: Nutrient uptake > phosphorus assimilation > phosphate uptake > phosphate transporter (PHT1) (33); Nutrient uptake > phosphorus assimilation > phosphate uptake > phosphate transporter (PHO1) (6); Nutrient uptake > phosphorus assimilation > phosphate uptake > phosphate transporter trafficking factor (PHF1) (3)

Nutrient uptake > phosphorus assimilation > phosphate uptake > phosphate transporter (PHT1) (33):
aur62027993-ra, aur62018065-ra, aur62035167-ra, aur62044590-ra, aur62028247-ra, aur62015584-ra, aur62015583-ra, aur62024099-ra, aur62028244-ra, aur62028242-ra, aur62018064-ra, aur62011877-ra, aur62015581-ra, aur62028248-ra, aur62002128-ra, aur62034833-ra, aur62027991-ra, aur62002124-ra, aur62002127-ra, aur62028243-ra, aur62024720-ra, aur62044589-ra, aur62015582-ra, aur62028246-ra, aur62002131-ra,
aur62028245-ra, aur62002123-ra, aur62002126-ra, aur62015580-ra, aur62015263-ra, aur62002130-ra, aur62002129-ra, aur62015579-ra

Nutrient uptake > phosphorus assimilation > phosphate uptake > phosphate transporter (PHO1) (6):
- aur62002167-ra
- aur62002949-ra
- aur62005830-ra
- aur62007755-ra
- aur62015542-ra
- aur62032825-ra

Nutrient uptake > phosphorus assimilation > phosphate uptake > phosphate transporter trafficking factor (PHF1) (3):
aur62002704-ra, aur62023333-ra, aur62030163-ra
